Cagra.23502s0003 targets
Capsella grandiflora, PlantRegMap

Method: promoter motif matches that lie in conserved elements or pass the FunTFBS conservation filter

Targets with a functional binding site (FunTFBS) (12):
Cagra.5575s0009, Cagra.3166s0024, Cagra.15036s0003, Cagra.4239s0012, Cagra.3166s0023, Cagra.8766s0002, Cagra.0925s0002, Cagra.4006s0031, Cagra.3166s0073, Cagra.8874s0011, Cagra.1561s0017, Cagra.0787s0003

Targets with a motif in a conserved element (80):
Cagra.3356s0054, Cagra.23907s0010, Cagra.0799s0091, Cagra.4909s0015, Cagra.0495s0053, Cagra.1642s0024, Cagra.0255s0043, Cagra.9017s0005, Cagra.0578s0051, Cagra.1569s0001, Cagra.2418s0019, Cagra.0943s0008, Cagra.0664s0073, Cagra.1671s0109, Cagra.3366s0025, Cagra.0568s0177, Cagra.0796s0028, Cagra.0635s0021, Cagra.0612s0108, Cagra.2495s0016, Cagra.1725s0035, Cagra.2552s0007, Cagra.1945s0014, Cagra.2418s0023, Cagra.7250s0003,
Cagra.0891s0007, Cagra.2991s0002, Cagra.0434s0030, Cagra.5954s0015, Cagra.10427s0028, Cagra.12696s0002, Cagra.2897s0001, Cagra.5249s0003, Cagra.2181s0013, Cagra.5647s0009, Cagra.2007s0017, Cagra.0147s0021, Cagra.0026s0069, Cagra.0812s0013, Cagra.3706s0013, Cagra.3346s0029, Cagra.0993s0013, Cagra.1226s0071, Cagra.1613s0016, Cagra.1595s0008, Cagra.1246s0002, Cagra.6952s0005, Cagra.1226s0025, Cagra.0897s0053, Cagra.1671s0082,
Cagra.8209s0004, Cagra.15036s0022, Cagra.5198s0004, Cagra.0926s0069, Cagra.5249s0004, Cagra.1194s0035, Cagra.3790s0003, Cagra.4003s0026, Cagra.3373s0045, Cagra.0255s0044, Cagra.1725s0132, Cagra.0007s0056, Cagra.7526s0026, Cagra.6942s0006, Cagra.2418s0018, Cagra.2636s0008, Cagra.2350s0082, Cagra.2771s0012, Cagra.0147s0058, Cagra.2692s0009, Cagra.0094s0035, Cagra.0154s0008, Cagra.0834s0018, Cagra.1961s0023, Cagra.6508s0003,
Cagra.1517s0035, Cagra.5647s0060, Cagra.1383s0062, Cagra.0007s0037, Cagra.4082s0022
